Organism: Solanum lycopersicum
Source: MapMan bin assignment (MapMan store resource 539)

Genes assigned to this bin (1):
- LOC101055527 (Hop-interacting protein THI080)

MapMan bin: Nutrient uptake > nitrogen assimilation > nitrate uptake system > nitrate-CPK-NLP signalling network > regulatory protein kinase (CPK10/30) of nitrate response
Identifier: 25.1.2.4.1
Parent bin: Nutrient uptake > nitrogen assimilation > nitrate uptake system > nitrate-CPK-NLP signalling network
